# Phenylpropanoid biosynthesis - Solanum pennellii
KEGG pathway spen00940
Organism: Solanum pennellii (Eukaryotes > Plants > Eudicots > Nightshade family)
Genes are placed on KEGG's reference pathway by orthology. The organism may not use every step.
Class: Metabolism > Biosynthesis of other secondary metabolites

Phenylpropanoids are a group of plant secondary metabolites derived from phenylalanine and having a wide variety of functions both as structural and signaling molecules. Phenylalanine is first converted to cinnamic acid by deamination. It is followed by hydroxylation and frequent methylation to generate coumaric acid and other acids with a phenylpropane (C6-C3) unit. Reduction of the CoA-activated carboxyl groups of these acids results in the corresponding aldehydes and alcohols. The alcohols are called monolignols, the starting compounds for biosynthesis of lignin.

## Monolignol biosynthesis, phenylalanine/tyrosine => monolignol (module M00039, complete in this genome)
Step 1: L-Phenylalanine => trans-Cinnamate. L-Phenylalanine <=> trans-Cinnamate + Ammonia (R00697, EC 4.3.1.24). Catalysed by phenylalanine ammonia-lyase: 107002228, 107013137, 107014419, 107020424, 107030967, 107031255, 107031390, 107032649.
Step 2: trans-Cinnamate => 4-Coumarate. trans-Cinnamate + [Reduced NADPH---hemoprotein reductase] + Oxygen <=> 4-Coumarate + [Oxidized NADPH---hemoprotein reductase] + H2O (R02253, EC 1.14.14.91). Catalysed by trans-cinnamate 4-monooxygenase: 107020510, 107022866, 114073827.
Step 3: New starting compound: L-Tyrosine => 4-Coumarate. Reaction R00737. No gene is listed for this step.
Step 4: 4-Coumarate => p-Coumaroyl-CoA. ATP + 4-Coumarate + CoA <=> AMP + Diphosphate + p-Coumaroyl-CoA (R01616, EC 6.2.1.12). Catalysed by 4-coumarate--CoA ligase: 107004955, 107005580, 107009683, 107014328, 107014702, 107014831, 107015322, 107023844, 107026301, 107027934.
Step 5: p-Coumaroyl-CoA => 4-Hydroxycinnamyl aldehyde. 4-Hydroxycinnamyl aldehyde + CoA + NADP+ <=> p-Coumaroyl-CoA + NADPH + H+ (R01615, EC 1.2.1.44). Catalysed by cinnamoyl-CoA reductase: 107008093, 107012453, 107017318, 107023856.
Step 6: 4-Hydroxycinnamyl aldehyde => 4-Coumaryl alcohol. 4-Hydroxycinnamyl aldehyde + NADPH + H+ <=> 4-Coumaryl alcohol + NADP+ (R07437, EC 1.1.1.195). Catalysed by cinnamyl-alcohol dehydrogenase: 107005483, 107008142, 107009394, 107011624, 107013951, 107027432; cinnamyl-alcohol dehydrogenase: 107010421, 107011087, 107029418.
Step 7: From the product of step 4: p-Coumaroyl-CoA => 4-Coumaroylshikimate. p-Coumaroyl-CoA + Shikimate <=> CoA + 4-Coumaroylshikimate (R02416, EC 2.3.1.133). Catalysed by shikimate O-hydroxycinnamoyltransferase: 107014577, 107025597, 107025607, 107026059.
Step 8: 4-Coumaroylshikimate => 5-O-Caffeoylshikimic acid. 4-Coumaroylshikimate + [Reduced NADPH---hemoprotein reductase] + Oxygen <=> 5-O-Caffeoylshikimic acid + [Oxidized NADPH---hemoprotein reductase] + H2O (R06582, EC 1.14.14.96). Catalysed by 5-O-(4-coumaroyl)-D-quinate 3'-monooxygenase: 107001769, 107001863, 107002593, 107008188, 107028331.
Step 9: 5-O-Caffeoylshikimic acid => Caffeoyl-CoA. 5-O-Caffeoylshikimic acid + CoA <=> Caffeoyl-CoA + Shikimate (R07433, EC 2.3.1.133). Catalysed by shikimate O-hydroxycinnamoyltransferase: 107014577, 107025597, 107025607, 107026059.
Step 10: Caffeoyl-CoA => Feruloyl-CoA. S-Adenosyl-L-methionine + Caffeoyl-CoA <=> S-Adenosyl-L-homocysteine + Feruloyl-CoA (R01942, EC 2.1.1.104). Catalysed by caffeoyl-CoA O-methyltransferase: 107008953, 107009496, 107010763, 107013906, 107015723, 107020048, 107020068, 107020085, 107032120.
Step 11: Feruloyl-CoA => Coniferyl aldehyde. Coniferyl aldehyde + CoA + NADP+ <=> Feruloyl-CoA + NADPH + H+ (R02193, EC 1.2.1.44). Catalysed by cinnamoyl-CoA reductase: 107008093, 107012453, 107017318, 107023856.
Step 12: Coniferyl aldehyde => Coniferyl alcohol. Coniferyl alcohol + NADP+ <=> Coniferyl aldehyde + NADPH + H+ (R02593, EC 1.1.1.195). Catalysed by cinnamyl-alcohol dehydrogenase: 107005483, 107008142, 107009394, 107011624, 107013951, 107027432; cinnamyl-alcohol dehydrogenase: 107010421, 107011087, 107029418.
Step 13: From the product of step 11: Coniferyl aldehyde => 5-Hydroxyconiferaldehyde. Coniferyl aldehyde + NADPH + H+ + Oxygen <=> 5-Hydroxyconiferaldehyde + NADP+ + H2O (R06572, EC 1.14.13.-). Catalysed by ferulate-5-hydroxylase: 107008935.
Step 14: 5-Hydroxyconiferaldehyde => Sinapoyl aldehyde. 5-Hydroxyconiferaldehyde + S-Adenosyl-L-methionine <=> Sinapoyl aldehyde + S-Adenosyl-L-homocysteine (R06576, EC 2.1.1.68). Catalysed by caffeic acid 3-O-methyltransferase / acetylserotonin O-methyltransferase / flavone 3'-O-methyltransferase: 107002798, 107015050, 107021224, 107022387, 107022691, 107023557, 107023901.
Step 15: Sinapoyl aldehyde => Sinapyl alcohol. Sinapyl alcohol + NADP+ <=> Sinapoyl aldehyde + NADPH + H+ (R03918, EC 1.1.1.195). Catalysed by cinnamyl-alcohol dehydrogenase: 107005483, 107008142, 107009394, 107011624, 107013951, 107027432; cinnamyl-alcohol dehydrogenase: 107010421, 107011087, 107029418.

## Further reactions
trans-Cinnamate => Cinnamoyl-CoA. ATP + trans-Cinnamate + CoA <=> AMP + Diphosphate + Cinnamoyl-CoA (R02255, EC 6.2.1.12). Catalysed by 4-coumarate--CoA ligase: 107004955, 107005580, 107009683, 107014328, 107014702, 107014831, 107015322, 107023844, 107026301, 107027934.
Cinnamoyl-CoA => Cinnamaldehyde. Cinnamaldehyde + CoA + NADP+ <=> Cinnamoyl-CoA + NADPH + H+ (R02506, EC 1.2.1.44). Catalysed by cinnamoyl-CoA reductase: 107008093, 107012453, 107017318, 107023856.
Cinnamoyl-CoA => p-Coumaroyl-CoA. Cinnamoyl-CoA + [Reduced NADPH---hemoprotein reductase] + Oxygen <=> p-Coumaroyl-CoA + [Oxidized NADPH---hemoprotein reductase] + H2O (R08815, EC 1.14.14.91). Catalysed by trans-cinnamate 4-monooxygenase: 107020510, 107022866, 114073827.
p-Coumaroyl-CoA => p-Coumaroyl quinic acid. p-Coumaroyl-CoA + Quinate <=> CoA + p-Coumaroyl quinic acid (R07432, EC 2.3.1.133). Catalysed by shikimate O-hydroxycinnamoyltransferase: 107014577, 107025597, 107025607, 107026059.
p-Coumaroyl quinic acid => Chlorogenate. p-Coumaroyl quinic acid + [Reduced NADPH---hemoprotein reductase] + Oxygen <=> Chlorogenate + [Oxidized NADPH---hemoprotein reductase] + H2O (R04342, EC 1.14.14.96). Catalysed by 5-O-(4-coumaroyl)-D-quinate 3'-monooxygenase: 107001769, 107001863, 107002593, 107008188, 107028331.
Chlorogenate => Caffeoyl-CoA. Caffeoyl-CoA + Quinate <=> CoA + Chlorogenate (R01945, EC 2.3.1.133). Catalysed by shikimate O-hydroxycinnamoyltransferase: 107014577, 107025597, 107025607, 107026059.
Caffeoyl-CoA => Caffeic aldehyde. Caffeic aldehyde + CoA + NADP+ <=> Caffeoyl-CoA + NADPH + H+ (R01941, EC 1.2.1.44). Catalysed by cinnamoyl-CoA reductase: 107008093, 107012453, 107017318, 107023856.
Caffeic aldehyde => Caffeyl alcohol. Caffeic aldehyde + NADPH + H+ <=> Caffeyl alcohol + NADP+ (R06571, EC 1.1.1.195). Catalysed by cinnamyl-alcohol dehydrogenase: 107005483, 107008142, 107009394, 107011624, 107013951, 107027432.
Caffeyl alcohol => Coniferyl alcohol. Caffeyl alcohol + S-Adenosyl-L-methionine <=> Coniferyl alcohol + S-Adenosyl-L-homocysteine (R06575, EC 2.1.1.68). Catalysed by caffeic acid 3-O-methyltransferase / acetylserotonin O-methyltransferase / flavone 3'-O-methyltransferase: 107002798, 107015050, 107021224, 107022387, 107022691, 107023557, 107023901.
Coniferyl alcohol => Coniferin. UDP-glucose + Coniferyl alcohol <=> UDP + Coniferin (R02594, EC 2.4.1.111). Catalysed by coniferyl-alcohol glucosyltransferase: 107009057, 107010528, 107010548.
Coniferyl alcohol <=> Guaiacyl lignin (R02596, EC 1.11.1.7). Catalysed by peroxidase: 107001850, 107001929, 107001948, 107003434, 107003641, 107003643, 107004136, 107004215, 107004231, 107004239, 107004292, 107004308, 107005559, 107005859, 107005932, 107006665, 107006667, 107006678, 107006697, 107006734, 107006740, 107008382, 107008766, 107008798, 107008799, 107009267, 107009268, 107009433, 107009520, 107009572, 107010190, 107010401, 107010409, 107010474, 107010550, 107010716, 107011357, 107011653, 107011924, 107012284, 107012771, 107012833, 107013004, 107013030, 107013626, 107013921, 107014121, 107014196, 107015077, 107015547, 107015771, 107015877, 107016080, 107017275, 107017284, 107017320, 107017387, 107017443, 107018959, 107018977, 107019119, 107019873, 107019919, 107019937, 107019941, 107019978, 107020634, 107021567, 107022723, 107022759, 107023101, 107024251, 107025244, 107025343, 107025344, 107025346, 107025389, 107025463, 107025466, 107025722, 107026680, 107027958, 107028000, 107028397, 107028769, 107028849, 107029059, 107029689, 107029779, 107029822, 107030011, 107030090, 107030638, 107032506, 107032527, 107032546, 107032554, 107032566, 107032588; peroxiredoxin 6: 107013901.
Coniferyl alcohol => 5-Hydroxyconiferyl alcohol. Coniferyl alcohol + NADPH + H+ + Oxygen <=> 5-Hydroxyconiferyl alcohol + NADP+ + H2O (R06573, EC 1.14.13.-). Catalysed by ferulate-5-hydroxylase: 107008935.
5-Hydroxyconiferyl alcohol => Sinapyl alcohol. 5-Hydroxyconiferyl alcohol + S-Adenosyl-L-methionine <=> Sinapyl alcohol + S-Adenosyl-L-homocysteine (R06577, EC 2.1.1.68). Catalysed by caffeic acid 3-O-methyltransferase / acetylserotonin O-methyltransferase / flavone 3'-O-methyltransferase: 107002798, 107015050, 107021224, 107022387, 107022691, 107023557, 107023901.
Sinapyl alcohol => Syringin. UDP-glucose + Sinapyl alcohol <=> UDP + Syringin (R03605, EC 2.4.1.111). Catalysed by coniferyl-alcohol glucosyltransferase: 107009057, 107010528, 107010548.
Sinapyl alcohol <=> Syringyl lignin (R03919, EC 1.11.1.7). Catalysed by peroxidase: 107001850, 107001929, 107001948, 107003434, 107003641, 107003643, 107004136, 107004215, 107004231, 107004239, 107004292, 107004308, 107005559, 107005859, 107005932, 107006665, 107006667, 107006678, 107006697, 107006734, 107006740, 107008382, 107008766, 107008798, 107008799, 107009267, 107009268, 107009433, 107009520, 107009572, 107010190, 107010401, 107010409, 107010474, 107010550, 107010716, 107011357, 107011653, 107011924, 107012284, 107012771, 107012833, 107013004, 107013030, 107013626, 107013921, 107014121, 107014196, 107015077, 107015547, 107015771, 107015877, 107016080, 107017275, 107017284, 107017320, 107017387, 107017443, 107018959, 107018977, 107019119, 107019873, 107019919, 107019937, 107019941, 107019978, 107020634, 107021567, 107022723, 107022759, 107023101, 107024251, 107025244, 107025343, 107025344, 107025346, 107025389, 107025463, 107025466, 107025722, 107026680, 107027958, 107028000, 107028397, 107028769, 107028849, 107029059, 107029689, 107029779, 107029822, 107030011, 107030090, 107030638, 107032506, 107032527, 107032546, 107032554, 107032566, 107032588; peroxiredoxin 6: 107013901.
5-Hydroxyconiferyl alcohol <=> 5-Hydroxy-guaiacyl lignin (R07443, EC 1.11.1.7). Catalysed by peroxidase: 107001850, 107001929, 107001948, 107003434, 107003641, 107003643, 107004136, 107004215, 107004231, 107004239, 107004292, 107004308, 107005559, 107005859, 107005932, 107006665, 107006667, 107006678, 107006697, 107006734, 107006740, 107008382, 107008766, 107008798, 107008799, 107009267, 107009268, 107009433, 107009520, 107009572, 107010190, 107010401, 107010409, 107010474, 107010550, 107010716, 107011357, 107011653, 107011924, 107012284, 107012771, 107012833, 107013004, 107013030, 107013626, 107013921, 107014121, 107014196, 107015077, 107015547, 107015771, 107015877, 107016080, 107017275, 107017284, 107017320, 107017387, 107017443, 107018959, 107018977, 107019119, 107019873, 107019919, 107019937, 107019941, 107019978, 107020634, 107021567, 107022723, 107022759, 107023101, 107024251, 107025244, 107025343, 107025344, 107025346, 107025389, 107025463, 107025466, 107025722, 107026680, 107027958, 107028000, 107028397, 107028769, 107028849, 107029059, 107029689, 107029779, 107029822, 107030011, 107030090, 107030638, 107032506, 107032527, 107032546, 107032554, 107032566, 107032588; peroxiredoxin 6: 107013901.
Caffeic aldehyde => Coniferyl aldehyde. Caffeic aldehyde + S-Adenosyl-L-methionine <=> Coniferyl aldehyde + S-Adenosyl-L-homocysteine (R06574, EC 2.1.1.68). Catalysed by caffeic acid 3-O-methyltransferase / acetylserotonin O-methyltransferase / flavone 3'-O-methyltransferase: 107002798, 107015050, 107021224, 107022387, 107022691, 107023557, 107023901.
Coniferyl aldehyde => Ferulate. Coniferyl aldehyde + H2O + NAD+ <=> Ferulate + NADH + H+ (R05700, EC 1.2.1.68). Catalysed by coniferyl-aldehyde dehydrogenase: 107007705.
Ferulate => Feruloyl-CoA. ATP + Ferulate + CoA <=> AMP + Diphosphate + Feruloyl-CoA (R02194, EC 6.2.1.12). Catalysed by 4-coumarate--CoA ligase: 107004955, 107005580, 107009683, 107014328, 107014702, 107014831, 107015322, 107023844, 107026301, 107027934.
5-Hydroxyferuloyl-CoA => 5-Hydroxyconiferaldehyde. 5-Hydroxyferuloyl-CoA + NADPH + H+ <=> 5-Hydroxyconiferaldehyde + CoA + NADP+ (R06569, EC 1.2.1.44). Catalysed by cinnamoyl-CoA reductase: 107008093, 107012453, 107017318, 107023856.
5-Hydroxyconiferaldehyde => 5-Hydroxyconiferyl alcohol. 5-Hydroxyconiferaldehyde + NADPH + H+ <=> 5-Hydroxyconiferyl alcohol + NADP+ (R06570, EC 1.1.1.195). Catalysed by cinnamyl-alcohol dehydrogenase: 107005483, 107008142, 107009394, 107011624, 107013951, 107027432; cinnamyl-alcohol dehydrogenase: 107010421, 107011087, 107029418.
5-Hydroxyferuloyl-CoA => Sinapoyl-CoA. 5-Hydroxyferuloyl-CoA + S-Adenosyl-L-methionine <=> Sinapoyl-CoA + S-Adenosyl-L-homocysteine (R06578, EC 2.1.1.104). Catalysed by caffeoyl-CoA O-methyltransferase: 107008953, 107009496, 107010763, 107013906, 107015723, 107020048, 107020068, 107020085, 107032120.
Sinapoyl-CoA => Sinapoyl aldehyde. Sinapoyl aldehyde + CoA + NADP+ <=> Sinapoyl-CoA + NADPH + H+ (R02220, EC 1.2.1.44). Catalysed by cinnamoyl-CoA reductase: 107008093, 107012453, 107017318, 107023856.
Sinapoyl aldehyde => Sinapate. Sinapoyl aldehyde + NAD+ + H2O <=> Sinapate + NADH + H+ (R07441, EC 1.2.1.68). Catalysed by coniferyl-aldehyde dehydrogenase: 107007705.
Sinapate => Sinapoyl-CoA. ATP + Sinapate + CoA <=> AMP + Diphosphate + Sinapoyl-CoA (R02221, EC 6.2.1.12). Catalysed by 4-coumarate--CoA ligase: 107004955, 107005580, 107009683, 107014328, 107014702, 107014831, 107015322, 107023844, 107026301, 107027934.
Sinapoyl aldehyde => Sinapate. Sinapoyl aldehyde + NADP+ + H2O <=> Sinapate + NADPH + H+ (R07442, EC 1.2.1.68). Catalysed by coniferyl-aldehyde dehydrogenase: 107007705.
Ferulate => 5-Hydroxyferulic acid. Ferulate + NADPH + H+ + Oxygen <=> 5-Hydroxyferulic acid + NADP+ + H2O (R07440, EC 1.14.13.-). Catalysed by ferulate-5-hydroxylase: 107008935.
5-Hydroxyferulic acid => Sinapate. S-Adenosyl-L-methionine + 5-Hydroxyferulic acid <=> S-Adenosyl-L-homocysteine + Sinapate (R02379, EC 2.1.1.68). Catalysed by caffeic acid 3-O-methyltransferase / acetylserotonin O-methyltransferase / flavone 3'-O-methyltransferase: 107002798, 107015050, 107021224, 107022387, 107022691, 107023557, 107023901.
5-Hydroxyferulic acid => 5-Hydroxyferuloyl-CoA. 5-Hydroxyferulic acid + CoA + ATP <=> 5-Hydroxyferuloyl-CoA + AMP + Diphosphate (R06583, EC 6.2.1.12). Catalysed by 4-coumarate--CoA ligase: 107004955, 107005580, 107009683, 107014328, 107014702, 107014831, 107015322, 107023844, 107026301, 107027934.
Coniferyl aldehyde => Ferulate. Coniferyl aldehyde + H2O + NADP+ <=> Ferulate + NADPH + H+ (R05701, EC 1.2.1.68). Catalysed by coniferyl-aldehyde dehydrogenase: 107007705.
Caffeate => Caffeoyl-CoA. ATP + Caffeate + CoA <=> AMP + Diphosphate + Caffeoyl-CoA (R01943, EC 6.2.1.12). Catalysed by 4-coumarate--CoA ligase: 107004955, 107005580, 107009683, 107014328, 107014702, 107014831, 107015322, 107023844, 107026301, 107027934.
Caffeate => Ferulate. S-Adenosyl-L-methionine + Caffeate <=> S-Adenosyl-L-homocysteine + Ferulate (R03366, EC 2.1.1.68). Catalysed by caffeic acid 3-O-methyltransferase / acetylserotonin O-methyltransferase / flavone 3'-O-methyltransferase: 107002798, 107015050, 107021224, 107022387, 107022691, 107023557, 107023901.
4-Coumaryl alcohol => 4-Hydroxycinnamyl alcohol 4-D-glucoside. UDP-glucose + 4-Coumaryl alcohol <=> UDP + 4-Hydroxycinnamyl alcohol 4-D-glucoside (R04005, EC 2.4.1.111). Catalysed by coniferyl-alcohol glucosyltransferase: 107009057, 107010528, 107010548.
4-Coumaryl alcohol <=> p-Hydroxyphenyl lignin (R04007, EC 1.11.1.7). Catalysed by peroxidase: 107001850, 107001929, 107001948, 107003434, 107003641, 107003643, 107004136, 107004215, 107004231, 107004239, 107004292, 107004308, 107005559, 107005859, 107005932, 107006665, 107006667, 107006678, 107006697, 107006734, 107006740, 107008382, 107008766, 107008798, 107008799, 107009267, 107009268, 107009433, 107009520, 107009572, 107010190, 107010401, 107010409, 107010474, 107010550, 107010716, 107011357, 107011653, 107011924, 107012284, 107012771, 107012833, 107013004, 107013030, 107013626, 107013921, 107014121, 107014196, 107015077, 107015547, 107015771, 107015877, 107016080, 107017275, 107017284, 107017320, 107017387, 107017443, 107018959, 107018977, 107019119, 107019873, 107019919, 107019937, 107019941, 107019978, 107020634, 107021567, 107022723, 107022759, 107023101, 107024251, 107025244, 107025343, 107025344, 107025346, 107025389, 107025463, 107025466, 107025722, 107026680, 107027958, 107028000, 107028397, 107028769, 107028849, 107029059, 107029689, 107029779, 107029822, 107030011, 107030090, 107030638, 107032506, 107032527, 107032546, 107032554, 107032566, 107032588; peroxiredoxin 6: 107013901.
5-O-Caffeoylshikimic acid => Caffeate. 5-O-Caffeoylshikimic acid + H2O <=> Caffeate + Shikimate (R10701, EC 3.1.1.-). Catalysed by caffeoylshikimate esterase: 107008746, 107015252, 107018363, 107018716, 107031339.

## Compounds on the reference map, across all species
L-Phenylalanine; L-Tyrosine; p-Coumaroyl-CoA; Spermidine; Caffeoyl-CoA; Feruloyl-CoA; Sinapoyl-CoA; trans-Cinnamate; Sinapate; Cinnamoyl-CoA; Coniferyl alcohol; Coniferin; 4-Coumarate; Chlorogenate; Cinnamaldehyde; Sinapine; 1-O-Sinapoyl-beta-D-glucose; Caffeate; Ferulate; Syringin; Sinapyl alcohol; 4-Coumaryl alcohol; Coniferyl aldehyde; Sinapoyl malate; 4-Coumaroylshikimate; 3-(2-Carboxyethenyl)-cis,cis-muconate; 4-Hydroxycinnamyl aldehyde; Sinapoyl aldehyde; 5-Hydroxyferulic acid; 4-Hydroxystyrene; 4-Hydroxycinnamyl alcohol 4-D-glucoside; 4-Vinylcatechol; Anethole; 5-O-Caffeoylshikimic acid; Estragole; Eugenol; Methyleugenol; Isoeugenol; Methylisoeugenol; Caffeic aldehyde; 5-Hydroxyferuloyl-CoA; 5-Hydroxyconiferaldehyde; 5-Hydroxyconiferyl alcohol; Caffeyl alcohol; p-Coumaroyl quinic acid; p-Hydroxyphenyl lignin; Guaiacyl lignin; Syringyl lignin; 5-Hydroxy-guaiacyl lignin; Chavicol; N1,N5,N10-Tricoumaroyl spermidine; N1,N5,N10-Tricaffeoyl spermidine; N1,N5,N10-Triferuloyl spermidine; N1,N5,N10-Tri(hydroxyferuloyl) spermidine; N1,N5-Di(hydroxyferuloyl)-N10-sinapoyl spermidine; Coniferyl acetate; Isochavicol; Coumaryl acetate

## Modules complete in this genome
Flavanone biosynthesis, phenylalanine => naringenin (M00137)
Monolignol biosynthesis, phenylalanine/tyrosine => monolignol (M00039)

## Related pathways
Ubiquinone and other terpenoid-quinone biosynthesis; Phenylalanine, tyrosine and tryptophan biosynthesis; Flavonoid biosynthesis; Stilbenoid, diarylheptanoid and gingerol biosynthesis
